Tricarboxylic acid cycle in Carboxydocella thermautotrophica

Class: Carbohydrate metabolism. Proteins placed by automatic annotation (unreviewed entries).

Sub-pathway: succinate from succinyl-CoA (ligase route)
Step 1 of 1: succinate--CoA ligase (ADP-forming) (EC 6.2.1.5); succinate--CoA ligase (GDP-forming) (EC 6.2.1.4). Genes: sucD (CFE_0659, A0A2R4MYD6), sucC (CFE_0658, A0A2R4MYG4)
  succinate + ATP + CoA = succinyl-CoA + ADP + phosphate [RHEA:17661]
  GTP + succinate + CoA = succinyl-CoA + GDP + phosphate [RHEA:22120]

Not placed at a step:
Other members. Genes: CFE_0517 (A0A2R4MXY8)
